Organism: Cenchrus purpureus
Source: MapMan bin assignment (PLAZA 5.0)

Genes assigned to this bin (3):
- GWHGAORA058150
- GWHGAORA058123
- GWHGAORA015083

MapMan bin: Vesicle trafficking > post-Golgi trafficking > vesicle tethering > HOPS/CORVET tethering complexes > CORVET-specific component VPS8
Identifier: 22.3.4.9.8
Parent bin: Vesicle trafficking > post-Golgi trafficking > vesicle tethering > HOPS/CORVET tethering complexes
